Clusters of the STRING functional association network
Organism: Auxenochlorella protothecoides
Each line gives the genes, then the name.

F751_6799, F751_6801, F751_6802, F751_1708, F751_4521, F751_4522 -> Thiamine biosynthetic process
F751_6611, F751_0682, F751_6933, F751_1560, F751_4075, F751_5736 -> Mixed, incl. Pyridoxal 5-phosphate synthase (glutamine hydrolysing) activity, and Acylglycerol lipase activity
F751_6715, F751_6760, F751_2949, F751_2966, F751_6403, F751_4415, F751_2889, F751_5841, F751_6796, F751_4043, F751_1342, F751_5041, F751_5107, F751_5118, F751_3047, F751_3226, F751_2427, F751_2428, F751_3767, F751_1806, F751_0891, F751_5976, F751_2447, F751_2616, F751_6270, F751_6276, F751_4725, F751_6653, F751_0627, F751_0629, F751_0736, F751_3681, F751_4448, F751_4506, F751_4596, F751_4610, F751_4627, F751_1171, F751_5688, F751_5178, F751_5212, F751_3820, F751_5296, F751_0275, F751_6521, F751_5497, F751_3267, F751_1629 -> Protein folding, and ClpA/B, conserved site 2
F751_6760, F751_2949, F751_2966, F751_4415, F751_2889, F751_4043, F751_1342, F751_5041, F751_5107, F751_5118, F751_3047, F751_3226, F751_2427, F751_2428, F751_1806, F751_0891, F751_5976, F751_2447, F751_2616, F751_6270, F751_6276, F751_4725, F751_6653, F751_0627, F751_0629, F751_0736, F751_3681, F751_4448, F751_4506, F751_4596, F751_4610, F751_4627, F751_1171, F751_5688, F751_5178, F751_5212, F751_3820, F751_5296, F751_0275, F751_6521, F751_5497, F751_3267, F751_1629 -> Protein folding
F751_2949, F751_2966, F751_4415, F751_5041, F751_5107, F751_5118, F751_3047, F751_2427, F751_2428, F751_0891, F751_5976, F751_2616, F751_6270, F751_4725, F751_6653, F751_0629, F751_3681, F751_4506, F751_4627, F751_1171, F751_5178, F751_0275, F751_3267, F751_1629 -> Chaperone cofactor-dependent protein refolding, and Response to heat
F751_4415, F751_5107, F751_3047, F751_2427, F751_2428, F751_0891, F751_5976, F751_2616, F751_6270, F751_4725, F751_0629, F751_3681, F751_4506, F751_4627, F751_1171, F751_5178, F751_0275, F751_1629 -> Mixed, incl. Chaperone cofactor-dependent protein refolding, and GrpE
F751_4415, F751_5107, F751_3047, F751_2427, F751_5976, F751_2616, F751_6270, F751_0629, F751_3681, F751_4506, F751_4627, F751_1171, F751_1629 -> Heat shock protein 70 family, and Chaperone DnaJ, C-terminal
F751_5107, F751_3047, F751_2616, F751_6270, F751_4627 -> Heat shock protein 70kD, peptide-binding domain superfamily, and DnaJ central domain
F751_5532, F751_5033, F751_2597, F751_0620, F751_4489 -> Mixed, incl. Signaling by VEGF, and Protein kinase, C-terminal
F751_6760, F751_2889, F751_4043, F751_1342, F751_3226, F751_1806, F751_2447, F751_6276, F751_0627, F751_0736, F751_4448, F751_4596, F751_4610, F751_5212, F751_3820, F751_6521, F751_5497 -> Mixed, incl. HSP90 chaperone cycle for steroid hormone receptors (SHR) in the presence of ligand, and Hsp90 protein
F751_6760, F751_2889, F751_4043, F751_1342, F751_3226, F751_2447, F751_0627, F751_0736, F751_4448, F751_5212, F751_5497 -> Mixed, incl. Hsp90 protein binding, and Hsp90 protein
F751_6760, F751_2889, F751_4043, F751_2447, F751_0736, F751_5497 -> Hsp90 protein, and CS domain
F751_0118, F751_5552, F751_3306, F751_1354, F751_3153, F751_6188, F751_4736, F751_4840, F751_1187, F751_6604, F751_5452, F751_5269, F751_0664, F751_6999, F751_0796, F751_1648 -> Clp protease, and GroES chaperonin family
F751_0118, F751_3306, F751_3153, F751_6188, F751_4736, F751_4840, F751_6604, F751_5452, F751_6999, F751_0796, F751_1648 -> Clp protease, and GroES chaperonin family
F751_0118, F751_3306, F751_4736, F751_5452, F751_0796, F751_1648 -> Clp protease
F751_0429, F751_1122, F751_2822, F751_2843, F751_4014, F751_4016, F751_4035, F751_3084, F751_1816, F751_0746, F751_5403, F751_4329 -> Mixed, incl. Serine-threonine/tyrosine-protein kinase, catalytic domain, and Plant hormone signal transduction
F751_0200, F751_1014, F751_2815, F751_0866, F751_0574, F751_4648, F751_4763, F751_5856, F751_5645, F751_5652, F751_3506, F751_4086, F751_3271, F751_3274, F751_3275, F751_5773 -> Mixed, incl. Calnexin/calreticulin cycle, and Protein disulfide isomerase activity
F751_1014, F751_2815, F751_0866, F751_4648, F751_4763, F751_5645, F751_3506, F751_4086, F751_3271, F751_3274, F751_3275 -> Endoplasmic reticulum lumen, and Calnexin/calreticulin cycle
F751_0866, F751_4648, F751_5645, F751_3274, F751_3275 -> Endoplasmic reticulum chaperone complex, and Heat shock protein Hsp90, conserved site
F751_1122, F751_2843, F751_3084, F751_0746, F751_5403 -> Mixed, incl. Chromosome passenger complex, and Leucine-rich repeat, typical subtype
F751_0069, F751_3325, F751_2898, F751_3883, F751_3916, F751_5967, F751_2474, F751_6269, F751_2182, F751_0750, F751_5250, F751_6943, F751_0795, F751_6576, F751_5484 -> Chaperonin-mediated protein folding
F751_3325, F751_3883, F751_5967, F751_6269, F751_6576, F751_5484 -> Chaperonin-containing T-complex
F751_0069, F751_2898, F751_3916, F751_0750, F751_6943 -> Prefoldin
F751_6719, F751_6886, F751_4005, F751_6279, F751_0777, F751_6998 -> HSF1 activation
F751_5579, F751_6449, F751_3392, F751_4370, F751_3887, F751_5812, F751_5824, F751_5834, F751_6854, F751_6884, F751_5060, F751_3028, F751_2347, F751_2348, F751_2393, F751_3786, F751_1751, F751_1772, F751_1927, F751_6183, F751_3984, F751_3022, F751_0567, F751_1486, F751_4658, F751_4694, F751_4824, F751_4914, F751_4915, F751_2674, F751_2158, F751_2223, F751_0710, F751_1146, F751_5869, F751_1296, F751_4449, F751_4493, F751_1222, F751_1229, F751_5405, F751_3818, F751_0298, F751_0314, F751_4101, F751_6473, F751_6478, F751_5510 -> Antioxidant activity, and Protein repair
F751_5579, F751_6449, F751_3392, F751_4370, F751_5824, F751_5834, F751_6854, F751_6884, F751_5060, F751_3028, F751_2347, F751_2348, F751_2393, F751_3786, F751_1927, F751_6183, F751_3984, F751_3022, F751_0567, F751_1486, F751_4694, F751_4824, F751_2674, F751_2158, F751_2223, F751_0710, F751_5869, F751_1296, F751_4449, F751_1222, F751_3818, F751_0298 -> Thioredoxin domain, and Cellular response to oxidative stress
F751_5579, F751_6449, F751_3392, F751_4370, F751_5824, F751_5834, F751_6854, F751_6884, F751_5060, F751_3028, F751_2347, F751_2348, F751_2393, F751_3786, F751_1927, F751_6183, F751_0567, F751_4694, F751_2674, F751_2158, F751_2223, F751_0710, F751_5869, F751_1296, F751_1222, F751_3818, F751_0298 -> Detoxification of Reactive Oxygen Species, and Peroxiredoxin, C-terminal
F751_5579, F751_6449, F751_3392, F751_4370, F751_5824, F751_5834, F751_6854, F751_6884, F751_3028, F751_2393, F751_3786, F751_1927, F751_0567, F751_4694, F751_2674, F751_2158, F751_2223, F751_0710, F751_5869, F751_1222, F751_3818, F751_0298 -> Oxidoreductase activity, acting on a sulfur group of donors, disulfide as acceptor, and Peroxiredoxin activity
F751_6449, F751_3392, F751_4370, F751_5824, F751_6854, F751_3028, F751_2393, F751_2674, F751_2223, F751_0710, F751_5869, F751_3818, F751_0298 -> Cell redox homeostasis, and Thioredoxin
F751_6449, F751_3392, F751_6854, F751_2393, F751_2223, F751_0710, F751_5869 -> Peroxiredoxin activity, and Thioredoxin, conserved site
F751_4370, F751_5824, F751_3028, F751_2674, F751_3818, F751_0298 -> Thioredoxin reductase, and Peroxiredoxin, C-terminal
F751_5834, F751_3786, F751_4694, F751_2158, F751_1222 -> Glutaredoxin subgroup, and Peptide methionine sulfoxide reductase
F751_5812, F751_1751, F751_1772, F751_4658, F751_4914, F751_4915, F751_1146, F751_4493, F751_1229, F751_5405, F751_6473, F751_6478 -> Glutathione metabolism
F751_1772, F751_4914, F751_4915, F751_1229, F751_5405 -> Glutathione synthesis and recycling, and Toxin metabolic process
F751_5563, F751_6766, F751_3233, F751_1912, F751_4952 -> START domain, and RelA/SpoT
psaC, F751_0147, Nad2, nad3, cob, F751_2978, F751_2979, F751_2994, F751_5557, F751_6426, F751_0331, F751_0407, F751_0814, F751_3338, F751_3438, F751_1077, F751_1133, F751_2841, F751_2849, F751_6773, F751_6863, F751_1382, F751_1395, F751_3058, F751_3152, F751_3177, F751_2330, F751_2371, F751_3731, F751_3014, F751_0492, F751_2514, F751_1462, F751_1463, F751_3627, F751_3651, F751_3672, F751_6233, F751_6260, F751_4688, F751_2100, F751_2126, F751_2194, F751_4487, F751_4509, F751_1241, F751_5172, F751_1545, F751_0787, F751_6355, F751_3583, F751_4357, F751_4099, F751_6539, F751_6560, F751_1641 -> Respirasome, and NAD(P)-binding domain
psaC, F751_0147, Nad2, nad3, F751_2978, F751_2979, F751_2994, F751_5557, F751_6426, F751_0331, F751_0407, F751_0814, F751_3338, F751_3438, F751_1077, F751_1133, F751_2841, F751_2849, F751_6773, F751_6863, F751_1382, F751_1395, F751_3058, F751_3152, F751_3177, F751_2330, F751_2371, F751_3731, F751_3014, F751_0492, F751_2514, F751_1462, F751_1463, F751_3651, F751_3672, F751_6233, F751_6260, F751_4688, F751_2100, F751_2126, F751_2194, F751_4487, F751_4509, F751_1241, F751_1545, F751_0787, F751_6355, F751_3583, F751_4357, F751_6560, F751_1641 -> Respirasome, and NAD(P)-binding domain
psaC, F751_0147, Nad2, nad3, F751_2978, F751_2979, F751_2994, F751_5557, F751_6426, F751_0331, F751_0407, F751_0814, F751_3338, F751_3438, F751_1077, F751_1133, F751_2849, F751_6773, F751_6863, F751_1382, F751_3058, F751_3177, F751_2330, F751_2371, F751_3014, F751_0492, F751_2514, F751_1462, F751_1463, F751_3651, F751_6233, F751_6260, F751_2100, F751_2194, F751_4487, F751_4509, F751_1241, F751_1545, F751_0787, F751_6355, F751_3583, F751_4357 -> Respiratory electron transport, and NAD(P)-binding domain
psaC, F751_0147, Nad2, nad3, F751_2978, F751_2979, F751_2994, F751_6426, F751_0407, F751_0814, F751_3338, F751_3438, F751_1077, F751_1133, F751_2849, F751_6773, F751_6863, F751_3058, F751_2330, F751_2371, F751_3014, F751_0492, F751_2514, F751_1462, F751_1463, F751_3651, F751_6233, F751_6260, F751_2100, F751_2194, F751_4487, F751_4509, F751_1241, F751_1545, F751_0787, F751_6355, F751_4357 -> Respiratory electron transport
psaC, Nad2, nad3, F751_2994, F751_6426, F751_0814, F751_1077, F751_1133, F751_2849, F751_6773, F751_6863, F751_3058, F751_2330, F751_2371, F751_3014, F751_0492, F751_2514, F751_1463, F751_3651, F751_2100, F751_2194, F751_4487, F751_4509, F751_6355, F751_4357 -> Complex I biogenesis
